Glycine biosynthesis in Alteribacter keqinensis

Class: Amino-acid biosynthesis. Proteins placed by automatic annotation (unreviewed entries).

Sub-pathway: glycine from L-serine
Step 1 of 1: glycine hydroxymethyltransferase (EC 2.1.2.1). Genes: glyA (EBO34_14035, A0A3M7TRG5)
  (6R)-5,10-methylene-5,6,7,8-tetrahydrofolate + glycine + H2O = (6S)-5,6,7,8-tetrahydrofolate + L-serine [RHEA:15481]
